FAD biosynthesis in Eggerthia catenaformis OT 569 = DSM 20559

Class: Cofactor biosynthesis. Proteins placed by automatic annotation (unreviewed entries).

Sub-pathway: FAD from FMN
Step 1 of 1: FAD synthase (EC 2.7.7.2); riboflavin kinase (EC 2.7.1.26). Genes: HMPREF9943_00883 (M2Q3J7)
  FMN + ATP + H(+) = FAD + diphosphate [RHEA:17237]
  riboflavin + ATP = FMN + ADP + H(+) [RHEA:14357]
